A KEGG organism pathway
Organism: Grus americana (Whooping crane) (Eukaryotes > Animals > Birds > other Neoaves)
Projected from a reference pathway through KEGG orthologs, so not all of it need apply to this organism.
Only part of this genome's gene assignments is listed here.

Reactions:
  Phosphatidylcholine <=> Arachidonate. Phosphatidylcholine + H2O <=> 1-Acyl-sn-glycero-3-phosphocholine + Arachidonate (R01317, EC 3.1.1.4). Catalysed by secretory phospholipase A2: 129196267, PLA2G12A (129206009), PLA2G12B (129209012), PLA2G10 (129213235), PLA2G3 (129213723), PLA2G1B (129213783), 129215945; phospholipase B1, membrane-associated: PLB1 (129204558); cytosolic phospholipase A2: 129206792, 129206922; calcium-independent phospholipase A2: PLA2G6 (129215870).
  Arachidonate => Prostaglandin G2. Arachidonate + 2 Oxygen <=> Prostaglandin G2 (R01590, EC 1.14.99.1). Catalysed by prostaglandin-endoperoxide synthase 1: PTGS1 (129215617); prostaglandin-endoperoxide synthase 2: PTGS2 (129209546).
  Prostaglandin G2 => Prostaglandin H2. Prostaglandin H2 + Acceptor + H2O <=> Prostaglandin G2 + Reduced acceptor (R00073, EC 1.14.99.1). Catalysed by prostaglandin-endoperoxide synthase 1: PTGS1; prostaglandin-endoperoxide synthase 2: PTGS2.
  Prostaglandin F2alpha => 15-Keto-prostaglandin F2alpha. Prostaglandin F2alpha + NAD+ <=> 15-Keto-prostaglandin F2alpha + NADH + H+ (R02683, EC 1.1.1.141). Catalysed by 15-hydroxyprostaglandin dehydrogenase (NAD): HPGD (129205770).
  Prostaglandin H2 <=> Prostaglandin E2 (R02265, EC 5.3.99.3). Catalysed by microsomal prostaglandin-E synthase 2: PTGES2 (129215611).
  Prostaglandin E2 => (5Z,13E)-11alpha-Hydroxy-9,15-dioxoprost-5,13-dienoate. Prostaglandin E2 + NAD+ <=> (5Z,13E)-11alpha-Hydroxy-9,15-dioxoprost-5,13-dienoate + NADH + H+ (R02580, EC 1.1.1.141). Catalysed by 15-hydroxyprostaglandin dehydrogenase (NAD): HPGD.
  (5Z,13E)-11alpha-Hydroxy-9,15-dioxoprost-5,13-dienoate => (5Z)-11alpha-Hydroxy-9,15-dioxoprostanoate. (5Z)-11alpha-Hydroxy-9,15-dioxoprostanoate + NAD+ <=> (5Z,13E)-11alpha-Hydroxy-9,15-dioxoprost-5,13-dienoate + NADH + H+ (R04556, EC 1.3.1.48). Catalysed by prostaglandin reductase 3: PTGR3 (129202730); prostaglandin reductase 2: PTGR2 (129206628).
  (5Z,13E)-11alpha-Hydroxy-9,15-dioxoprost-5,13-dienoate => (5Z)-11alpha-Hydroxy-9,15-dioxoprostanoate. (5Z)-11alpha-Hydroxy-9,15-dioxoprostanoate + NADP+ <=> (5Z,13E)-11alpha-Hydroxy-9,15-dioxoprost-5,13-dienoate + NADPH + H+ (R04557, EC 1.3.1.48). Catalysed by prostaglandin reductase 3: PTGR3; prostaglandin reductase 2: PTGR2.
  Prostaglandin E2 => Prostaglandin F2alpha. Prostaglandin F2alpha + NADP+ <=> Prostaglandin E2 + NADPH + H+ (R02581, EC 1.1.1.184, 1.1.1.189). Catalysed by carbonyl reductase 1: 129210353.
  Prostaglandin H2 <=> Prostaglandin D2 (R02266, EC 5.3.99.2). Catalysed by prostaglandin-H2 D-isomerase: 129215345; prostaglandin-H2 D-isomerase / glutathione transferase: HPGDS (129206408).
  Prostaglandin H2 <=> Thromboxane A2 (R02268, EC 5.3.99.5). Catalysed by thromboxane-A synthase: TBXAS1 (129211332).
  15(S)-HPETE <=> 15H-11,12-EETA (R07042, EC 1.14.14.1). Catalysed by cytochrome P450 family 2 subfamily J: 129209571.
  15H-11,12-EETA => 11,12,15-THETA. 15H-11,12-EETA + H2O <=> 11,12,15-THETA (R07044, EC 1.14.14.1). Catalysed by cytochrome P450 family 2 subfamily J: 129209571.
  15(S)-HPETE <=> 11H-14,15-EETA (R07043, EC 1.14.14.1). Catalysed by cytochrome P450 family 2 subfamily J: 129209571.
  11H-14,15-EETA => 11,14,15-THETA. 11H-14,15-EETA + H2O <=> 11,14,15-THETA (R07045, EC 1.14.14.1). Catalysed by cytochrome P450 family 2 subfamily J: 129209571.
  Arachidonate => 5(S)-HPETE. Arachidonate + Oxygen <=> 5(S)-HPETE (R01595, EC 1.13.11.34). Catalysed by arachidonate 5-lipoxygenase: ALOX5 (129208797).
  5(S)-HPETE => Leukotriene A4. 5(S)-HPETE <=> Leukotriene A4 + H2O (R03058, EC 1.13.11.34). Catalysed by arachidonate 5-lipoxygenase: ALOX5.
  Leukotriene A4 => Leukotriene B4. Leukotriene A4 + H2O <=> Leukotriene B4 (R03057, EC 3.3.2.6). Catalysed by leukotriene-A4 hydrolase: LTA4H (129213204).
  Leukotriene B4 => 12-Keto-leukotriene B4. Leukotriene B4 + NAD+ <=> 12-Keto-leukotriene B4 + H+ + NADH (R03863, EC 1.3.1.48). Catalysed by prostaglandin reductase 3: PTGR3; prostaglandin reductase 2: PTGR2.
  Leukotriene B4 => 12-Keto-leukotriene B4. Leukotriene B4 + NADP+ <=> 12-Keto-leukotriene B4 + H+ + NADPH (R03864, EC 1.3.1.48). Catalysed by prostaglandin reductase 3: PTGR3; prostaglandin reductase 2: PTGR2.
  Leukotriene C4 => Leukotriene D4. Leukotriene C4 + H2O <=> Leukotriene D4 + L-Glutamate (R09875, EC 3.4.19.14). Catalysed by gamma-glutamyltranspeptidase / glutathione hydrolase / leukotriene-C4 hydrolase: GGT5 (129213765), GGT1 (129213888).
  Arachidonate => 20-HETE. Arachidonate + [Reduced NADPH---hemoprotein reductase] + Oxygen <=> 20-HETE + [Oxidized NADPH---hemoprotein reductase] + H2O (R07041, EC 1.14.14.80). Catalysed by long-chain fatty acid omega-monooxygenase: 129206333.
  Arachidonate => 19(S)-HETE. Arachidonate + [Reduced NADPH---hemoprotein reductase] + Oxygen <=> 19(S)-HETE + [Oxidized NADPH---hemoprotein reductase] + H2O (R07046, EC 1.14.14.1, 1.14.14.80). Catalysed by cytochrome P450 family 2 subfamily J: 129209571; long-chain fatty acid omega-monooxygenase: 129206333.
  Arachidonate => 14,15-EET. Arachidonate + Oxygen + NADPH + H+ <=> 14,15-EET + NADP+ + H2O (R07048, EC 1.14.14.1). Catalysed by cytochrome P450 family 2 subfamily J: 129209571.
  14,15-EET => 14,15-DHET. 14,15-EET + H2O <=> 14,15-DHET (R07108, EC 3.3.2.10). Catalysed by soluble epoxide hydrolase / lipid-phosphate phosphatase: EPHX2 (129204057).
  Arachidonate => 11,12-EET. Arachidonate + Oxygen + NADPH + H+ <=> 11,12-EET + NADP+ + H2O (R07050, EC 1.14.14.1). Catalysed by cytochrome P450 family 2 subfamily J: 129209571.
  11,12-EET => 11,12-DHET. 11,12-EET + H2O <=> 11,12-DHET (R07109, EC 3.3.2.10). Catalysed by soluble epoxide hydrolase / lipid-phosphate phosphatase: EPHX2.
  Arachidonate => 8,9-EET. Arachidonate + Oxygen + NADPH + H+ <=> 8,9-EET + NADP+ + H2O (R07051, EC 1.14.14.1). Catalysed by cytochrome P450 family 2 subfamily J: 129209571.
  8,9-EET => 8,9-DHET. 8,9-EET + H2O <=> 8,9-DHET (R07110, EC 3.3.2.10). Catalysed by soluble epoxide hydrolase / lipid-phosphate phosphatase: EPHX2.
  Arachidonate => 5,6-EET. Arachidonate + Oxygen + NADPH + H+ <=> 5,6-EET + NADP+ + H2O (R07052, EC 1.14.14.1). Catalysed by cytochrome P450 family 2 subfamily J: 129209571.
  5,6-EET => 5,6-DHET. 5,6-EET + H2O <=> 5,6-DHET (R07111, EC 3.3.2.10). Catalysed by soluble epoxide hydrolase / lipid-phosphate phosphatase: EPHX2.

This pathway is Arachidonic acid metabolism - Grus americana (Whooping crane).
KEGG pathway game00590
Class: Metabolism > Lipid metabolism
